Path2Models BMID000000142794: Lysine degradation
Organism: butyrate-producing bacterium SS3/4
3 reactions and 5 genes.
The model assigns no subsystems; reactions are grouped by the KEGG pathway of their KEGG reaction, so a group may be only a fragment of its pathway. Arrows are two-way because the pipeline did not curate directions.

- CoA + acetoacetyl-CoA(4-) <=> 2 acetyl-CoA(4-) in the intracellular. Acetyl-CoA:acetyl-CoA C-acetyltransferase (EC 2.3.1.16, 2.3.1.9), encoded by CK3_17840 or CK3_18910. KEGG R00238.
- H(+) + NADH(2-) + acetoacetyl-CoA(4-) <=> (S)-3-hydroxybutanoyl-CoA(4-) + NAD(+) in the intracellular. (S)-3-Hydroxybutanoyl-CoA:NAD+ oxidoreductase (EC 1.1.1.157, 1.1.1.211, 1.1.1.35), encoded by CK3_17850 or CK3_18890. KEGG R01975.
- H2O + crotonoyl-CoA(4-) <=> (S)-3-hydroxybutanoyl-CoA(4-) in the intracellular. (S)-3-Hydroxybutanoyl-CoA hydro-lyase (EC 4.2.1.-, 4.2.1.116, 4.2.1.17, 4.2.1.55), encoded by CK3_18900. KEGG R03026.